pAo_draft (panAsp-GEM): Tricarboxylic acid cycle and glyoxylate/dicarboxylate metabolism
Organism: Aspergillus oryzae
29 reactions and 43 genes.

- isocitrate + NADP(+) → 2-oxoglutarate + CO2 + NADPH in the cytoplasm. NADP-dependent isocitrate dehydrogenase (EC 1.1.1.42), encoded by AO090005001405;AO090005001404;AO090005001403.
- NADP(+) + isocitrate → 2-oxoglutarate + CO2 + NADPH in the peroxisome. NADP-dependent isocitrate dehydrogenase (EC 1.1.1.42), encoded by AO090005001405;AO090005001404;AO090005001403.
- fumarate [cytoplasm] + FADH2 [mitochondrion] → succinate [cytoplasm] + FAD [mitochondrion]. Fumarate reductase (flavoprotein subunit) (EC 1.3.99.1), encoded by AO090003000831.
- (S)-malate + NAD(+) ⇌ NADH + oxaloacetate in the cytoplasm. NAD-dependent malate dehydrogenase (EC 1.1.1.37), encoded by AO090005000438;AO090701000013;AO090005000437.
- citrate ⇌ acetate + oxaloacetate in the cytoplasm. Citrate lyase (EC 4.1.3.6), encoded by AO090009000285.
- H2O + oxaloacetate → acetate + oxalate in the cytoplasm. Carboxyphosphonoenolpyruvate phosphonomutase (EC 3.7.1.1), encoded by AO090005001508;AO090701000316 or AO090701000233.
- oxalate → CO2 + formate in the cytoplasm. Oxalate decarboxylase (EC 4.1.1.2), encoded by AO090010000631 or AO090005000078.
- ATP + citrate + CoA → acetyl-CoA + ADP + oxaloacetate + phosphate in the cytoplasm. ATP citrate synthase (EC 2.3.3.8), encoded by AO090023000205 and AO090023000206.
- isocitrate → glyoxylate + succinate in the peroxisome. Isocitrate lyase (EC 4.1.3.1), encoded by AO090009000219.
- acetyl-CoA + glyoxylate + H2O → CoA + (S)-malate in the peroxisome. Malate synthase (EC 2.3.3.9), encoded by AO090009000557.
- glycoaldehyde + H2O + NAD(+) ⇌ glycolate + NADH in the peroxisome. Glycolaldehyde dehydrogenase (EC 1.2.1.21), no gene assigned.
- NADP(+) + glycolate → glyoxylate + NADPH in the peroxisome. Glyoxylate reductase (EC 1.1.1.79), encoded by AO090023000508 or AO090012000231;AO090003001032;AO090011000368;AO090011000367.
- glycolate + oxygen → hydrogen peroxide + glyoxylate in the peroxisome. Glycolate oxidase (EC 1.1.3.15), encoded by AO090026000735 or AO090010000085 or AO090138000044;AO090138000045;AO090138000043 or AO090010000724;AO090010000622;AO090010000623.
- D-glycerate + NAD(+) ⇌ 3-hydroxypyruvate + NADH in the peroxisome. Hydroxypyruvate reductase (EC 1.1.1.29), encoded by AO090012000231;AO090003001032;AO090011000368;AO090011000367.
- NAD(+) + tartrate ⇌ NADH + 2-hydroxy-3-oxosuccinic acid in the cytoplasm. Tartrate dehydrogenase (EC 1.1.1.93), encoded by AO090003000929 or AO090020000210.
- NAD(+) + 2-hydroxy-3-oxosuccinic acid → CO2 + D-glycerate + NADH in the cytoplasm. Oxaloglycolate reductase (decarboxylating) (EC 1.1.1.92), no gene assigned.
- acetyl-CoA + H2O + oxaloacetate ⇌ citrate + CoA in the mitochondrion. Citrate synthase (EC 2.3.3.1), encoded by AO090010000170 or AO090012000321;AO090012000319;AO090012000320;AO090012000318;AO090012000322 or AO090102000627;AO090009000568.
- citrate ⇌ cis-aconitate + H2O in the mitochondrion. Aconitate hydratase (EC 4.2.1.3), encoded by AO090001000484 or cluster_3669 or AO090005000045;AO090001000642;AO090003000415.
- cis-aconitate + H2O ⇌ isocitrate in the mitochondrion. Aconitate hydratase (EC 4.2.1.3), encoded by AO090001000484 or cluster_3669 or AO090005000045;AO090001000642;AO090003000415.
- isocitrate + NAD(+) → 2-oxoglutarate + CO2 + NADH in the mitochondrion. NAD-dependent isocitrate dehydrogenase (EC 1.1.1.41), encoded by AO090003000008 and AO090012000629.
- 2-oxoglutarate + CoA + NAD(+) → CO2 + NADH + succinyl-CoA in the mitochondrion. Dihydrolipoamide S-succinyltransferase complex (EC 1.2.4.2, 2.3.1.61, 1.8.1.4), encoded by AO090003001055 and AO090005001173;AO090005001174;AO090005001170;AO090005001172;AO090005001171 and AO090005001173;AO090005001174;AO090005001170;AO090005001172;AO090005001171 and AO090005001173;AO090005001174;AO090005001170;AO090005001172;AO090005001171 and AO090005001173;AO090005001174;AO090005001170;AO090005001172;AO090005001171 and AO090011000486 and AO090020000008.
- acetoacetate + succinyl-CoA → acetoacetyl-CoA + succinate in the mitochondrion. Succinyl-CoA alpha-ketoacid-CoA transferase (EC 2.8.3.5), encoded by AO090124000071 or AO090009000193;AO090009000195;AO090003000943;AO090009000194.
- GDP + phosphate + succinyl-CoA ⇌ CoA + GTP + succinate in the mitochondrion. Succinate-CoA ligase (GDP-forming) (EC 6.2.1.4), encoded by AO090009000644.
- ADP + phosphate + succinyl-CoA ⇌ ATP + CoA + succinate in the mitochondrion. Succinate-CoA ligase (ADP-forming) (EC 6.2.1.5), encoded by AO090023000354 and AO090038000330;AO090038000333 and AO090206000040.
- ubiquinone + succinate ⇌ fumarate + ubiquinol in the mitochondrion. Succinate dehydrogenase (flavoprotein subunit) (EC 1.3.5.1), encoded by AO090010000505 and AO090020000415;AO090020000414 and AO090020000596.
- FADH2 + fumarate → FAD + succinate in the mitochondrion. Fumarate reductase (flavoprotein subunit) (EC 1.3.99.1), encoded by AO090005000592.
- fumarate + H2O ⇌ (S)-malate in the mitochondrion. Fumarate hydratase (EC 4.2.1.2), encoded by AO090120000133.
- (S)-malate + NAD(+) ⇌ NADH + oxaloacetate in the mitochondrion. NAD-dependent malate dehydrogenase (EC 1.1.1.37), encoded by AO090005000438;AO090701000013;AO090005000437.
- isocitrate + NADP(+) → 2-oxoglutarate + CO2 + NADPH in the mitochondrion. NADP-dependent isocitrate dehydrogenase (EC 1.1.1.42), encoded by AO090005001405;AO090005001404;AO090005001403.